A KEGG organism pathway
Organism: Acetobacter orientalis (Prokaryotes > Bacteria > Alphaproteobacteria > Acetobacter)
Derived from the reference map by orthology, which does not show that the pathway is active here.

[Reaction sequence 1]
(1) Pantothenate => D-4'-Phosphopantothenate. ATP + Pantothenate <=> ADP + D-4'-Phosphopantothenate (R03018, EC 2.7.1.33). Catalysed by type III pantothenate kinase: AcetOri_orf01002.
(2) D-4'-Phosphopantothenate => (R)-4'-Phosphopantothenoyl-L-cysteine. CTP + D-4'-Phosphopantothenate + L-Cysteine <=> CMP + Diphosphate + (R)-4'-Phosphopantothenoyl-L-cysteine (R04231, EC 6.3.2.5). Catalysed by phosphopantothenoylcysteine decarboxylase / phosphopantothenate---cysteine ligase: AcetOri_orf00480.
(3) (R)-4'-Phosphopantothenoyl-L-cysteine => Pantetheine 4'-phosphate. (R)-4'-Phosphopantothenoyl-L-cysteine <=> Pantetheine 4'-phosphate + CO2 (R03269, EC 4.1.1.36). Catalysed by phosphopantothenoylcysteine decarboxylase / phosphopantothenate---cysteine ligase: AcetOri_orf00480.
(4) Pantetheine 4'-phosphate <=> Dephospho-CoA. ATP + Pantetheine 4'-phosphate <=> Diphosphate + Dephospho-CoA (R03035, EC 2.7.7.3). Catalysed by pantetheine-phosphate adenylyltransferase: AcetOri_orf03546.
(5) Dephospho-CoA => CoA. ATP + Dephospho-CoA <=> ADP + CoA (R00130, EC 2.7.1.24). Catalysed by dephospho-CoA kinase: AcetOri_orf04876.

[Reaction sequence 2 (genes listed for only part of it)]
(1) L-Valine <=> 3-Methyl-2-oxobutanoic acid. L-Valine + 2-Oxoglutarate <=> 3-Methyl-2-oxobutanoic acid + L-Glutamate (R01214, EC 2.6.1.42). Catalysed by branched-chain amino acid aminotransferase: AcetOri_orf01837, AcetOri_orf04596.
(2) 3-Methyl-2-oxobutanoic acid => 2-Dehydropantoate. 5,10-Methylenetetrahydrofolate + 3-Methyl-2-oxobutanoic acid + H2O <=> Tetrahydrofolate + 2-Dehydropantoate (R01226, EC 2.1.2.11). Catalysed by 3-methyl-2-oxobutanoate hydroxymethyltransferase: AcetOri_orf04848.
(3) 2-Dehydropantoate <=> (R)-Pantoate. (R)-Pantoate + NADP+ <=> 2-Dehydropantoate + NADPH + H+ (R02472, EC 1.1.1.169). Catalysed by 2-dehydropantoate 2-reductase: AcetOri_orf01233.
(4) New starting compound: L-Aspartate => beta-Alanine. Reaction R00489. No gene is listed for this step.
(5) (R)-Pantoate + beta-Alanine => Pantothenate. ATP + (R)-Pantoate + beta-Alanine <=> AMP + Diphosphate + Pantothenate (R02473, EC 6.3.2.1). Catalysed by pantoate--beta-alanine ligase: AcetOri_orf04572.

[Further reactions]
  Pantetheine 4'-phosphate <=> Dephospho-CoA. Dephospho-CoA + H2O <=> Pantetheine 4'-phosphate + AMP (R03036, EC 3.6.1.9). Catalysed by nucleoside triphosphate diphosphatase: AcetOri_orf03589.
  CoA + Apo-[acyl-carrier protein] => Acyl-carrier protein + Adenosine 3',5'-bisphosphate. CoA + Apo-[acyl-carrier protein] <=> Adenosine 3',5'-bisphosphate + Acyl-carrier protein (R01625, EC 2.7.8.7). Catalysed by holo-[acyl-carrier protein] synthase: AcetOri_orf01746.
  Pyruvate => (S)-2-Acetolactate. (S)-2-Acetolactate + CO2 <=> 2 Pyruvate (R00226, EC 2.2.1.6). Catalysed by acetolactate synthase I/II/III large subunit: AcetOri_orf04641; acetolactate synthase I/III small subunit: AcetOri_orf04642.
  (S)-2-Acetolactate => (R)-2,3-Dihydroxy-3-methylbutanoate. (R)-2,3-Dihydroxy-3-methylbutanoate + NADP+ <=> (S)-2-Acetolactate + NADPH + H+ (R04439, EC 1.1.1.86). Catalysed by ketol-acid reductoisomerase: AcetOri_orf04643.
  (R)-2,3-Dihydroxy-3-methylbutanoate => 3-Methyl-2-oxobutanoic acid. (R)-2,3-Dihydroxy-3-methylbutanoate <=> 3-Methyl-2-oxobutanoic acid + H2O (R04441, EC 4.2.1.9). Catalysed by dihydroxy-acid dehydratase: AcetOri_orf02632.
  5,6-Dihydrouracil => 3-Ureidopropionate. 5,6-Dihydrouracil + H2O <=> 3-Ureidopropionate (R02269, EC 3.5.2.2). Catalysed by dihydropyrimidinase: AcetOri_orf04215.
  3-Ureidopropionate => beta-Alanine. 3-Ureidopropionate + H2O <=> beta-Alanine + CO2 + Ammonia (R00905, EC 3.5.1.6). Catalysed by beta-ureidopropionase / N-carbamoyl-L-amino-acid hydrolase: AcetOri_orf04204, AcetOri_orf04225.
  Pantetheine => Pantetheine 4'-phosphate. ATP + Pantetheine <=> ADP + Pantetheine 4'-phosphate (R02971, EC 2.7.1.33). Catalysed by type III pantothenate kinase: AcetOri_orf01002.
  N-((R)-Pantothenoyl)-L-cysteine => (R)-4'-Phosphopantothenoyl-L-cysteine. ATP + N-((R)-Pantothenoyl)-L-cysteine <=> ADP + (R)-4'-Phosphopantothenoyl-L-cysteine (R04391, EC 2.7.1.33). Catalysed by type III pantothenate kinase: AcetOri_orf01002.

[Other genes on the map]
  AcetOri_orf04222: oxidoreductase/dihydropyrimidine dehydrogenase subunit
  AcetOri_orf04224: dihydropyrimidine dehydrogenase subunit

This pathway is Pantothenate and CoA biosynthesis - Acetobacter orientalis.
KEGG pathway aot00770
Class: Metabolism > Metabolism of cofactors and vitamins

[Modules complete in this genome]
  Valine/isoleucine biosynthesis, pyruvate => valine / 2-oxobutanoate => isoleucine (M00019)
  Pyrimidine degradation, uracil => beta-alanine, thymine => 3-aminoisobutanoate (M00046)
  Coenzyme A biosynthesis, pantothenate => CoA (M00120)
